A KEGG organism pathway
Organism: Tepidanaerobacter acetatoxydans Re1 (Prokaryotes > Bacteria > Clostridia > Tepidanaerobacter)
The steps and any description are KEGG's general ones. This genome's genes are matched to them by orthology.

[Reactions]
  D-Glucose => D-Glucose 6-phosphate. ATP + D-Glucose <=> ADP + D-Glucose 6-phosphate (R00299, EC 2.7.1.1, 2.7.1.2). Catalysed by hexokinase: TepRe1_1567; glucokinase: TepRe1_0743.

[Compounds on the reference map, across all species]
L-Glutamate; UDP-glucose; D-Glucose; UDP-N-acetyl-alpha-D-glucosamine; D-Glucose 6-phosphate; Acyl-carrier protein; Tobramycin; Kanamycin B; Paromomycin; Gentamicin C1a; Neamine; Apramycin; Neomycin B; Paromamine; Ribostamycin; Kanamycin A; Kanamycin C; Gentamicin A; Gentamicin C2; 2-Deoxystreptamine; Gentamicin C1; UDP-3-ketoglucose; UDP-kanosamine; Neomycin C; 2-Deoxy-scyllo-inosose; 2-Deoxy-scyllo-inosamine; 3-Amino-2,3-dideoxy-scyllo-inosose; 2'-N-Acetylparomamine; 6'-Dehydro-6'-oxoparomamine; Xylostasin; Butirosin A; Butirosin B; 2'''-N-Acetyl-6'''-deamino-6'''-hydroxyneomycin C; 6'''-Deamino-6'''-hydroxyneomycin C; 6'''-Deamino-6'''-oxoneomycin C; Gentamicin A2; Gentamicin X2; Antibiotic G-418; Antibiotic JI-20A; Antibiotic JI-20B; Gentamicin C2b; Lividomycin A; Paromomycin II; Oxyapramycin; Nebramycin factor 4; Nebramycin 5'; 5-Ribosylparomamine; Lividomycin B; 5''-Phosphoribostamycin; gamma-L-Glutamyl-butirosin B; gamma-L-Glutamyl-[acp]; 4-Aminobutyryl-[acp]; 4-(gamma-L-Glutamylamino)butanoyl-[acp]; 4-(gamma-L-Glutamylamino)-(2S)-2-hydroxybutanoyl-[acp]; 2'-Deamino-2'-hydroxyneamine; 2'-Deamino-2'-hydroxy-6'-dehydroparomamine; 2'-Deamino-2'-hydroxyparomamine; 2'-Dehydrokanamycin A; Kanamycin X; 6''-O-Carbamoylkanamycin A; 3''-Oxoribostamycin; 6'-Oxokanamycin X; 6'-Oxokanamycin C; Kanamycin D; 3''-Deamino-3''-hydroxykanamycin B; Lividamine; 6'-Oxolividamine; 4'-Oxolividamine; 4'-Oxonebramine; Nebramine; 5''-Phosphoribosylparomamine; 2'''-N-Acetyl-6'''-deamino-6'''-hydroxyparomomycin II; 6'''-Deamino-6'''-hydroxyparomomycin II; 6'''-Deamino-6'''-oxoparomomycin II; 5'''-epi-Lividomycin B; 3''-Oxogentamicin A2; 3''-Amino-3''-deoxygentamicin A2; 6'-Oxogentamicin X2; 6'-Oxo-G418; Antibiotic JI-20Ba; Gentamicin C2a

Name of this pathway: Neomycin, kanamycin and gentamicin biosynthesis - Tepidanaerobacter acetatoxydans Re1
KEGG pathway tep00524
Class: Metabolism > Biosynthesis of other secondary metabolites

[Drugs]
  Tobramycin (JP18/USP); Apramycin (USAN/INN); Framycetin (INN); Paromomycin (INN); Bekanamycin (INN); Micronomicin (DCF); Ribostamycin (INN)

[Related pathways]
  Amino sugar and nucleotide sugar metabolism; Streptomycin biosynthesis
